Organism: Trichoderma simmonsii. Proteins placed by automatic annotation (unreviewed entries).

Member: trimethyllysine dioxygenase (EC 1.14.11.8). Genes: H0G86_002201 (A0A8G0L322)
  N(6),N(6),N(6)-trimethyl-L-lysine + 2-oxoglutarate + O2 = (3S)-3-hydroxy-N(6),N(6),N(6)-trimethyl-L-lysine + succinate + CO2 [RHEA:14181]

Pathway: carnitine biosynthesis (amine and polyamine biosynthesis) in Trichoderma simmonsii.
